Organism: Streptomonospora nanhaiensis. Proteins placed by automatic annotation (unreviewed entries).

Member: beta-ketoacyl-[acyl-carrier-protein] synthase III (EC 2.3.1.180). Genes: fabH (HNR12_000028, A0A853BGJ6)
  malonyl-[ACP] + acetyl-CoA + H(+) = 3-oxobutanoyl-[ACP] + CO2 + CoA [RHEA:12080]
Member: beta-ketoacyl-[acyl-carrier-protein] synthase III (EC 2.3.1.180); branched-chain beta-ketoacyl-[acyl-carrier-protein] synthase (EC 2.3.1.300). Genes: fabH (HNR12_001560, A0A853BJ36)
  malonyl-[ACP] + acetyl-CoA + H(+) = 3-oxobutanoyl-[ACP] + CO2 + CoA [RHEA:12080]
  2-methylpropanoyl-CoA + malonyl-[ACP] + H(+) = 4-methyl-3-oxopentanoyl-[ACP] + CO2 + CoA [RHEA:42268]
  3-methylbutanoyl-CoA + malonyl-[ACP] + H(+) = 5-methyl-3-oxohexanoyl-[ACP] + CO2 + CoA [RHEA:42272]
  (2S)-2-methylbutanoyl-CoA + malonyl-[ACP] + H(+) = (4S)-4-methyl-3-oxohexanoyl-[ACP] + CO2 + CoA [RHEA:42276]
Member: 3-oxoacyl-[acyl-carrier-protein] reductase (EC 1.1.1.100). Genes: HNR12_000238 (A0A853BH59)
  a (3R)-hydroxyacyl-[ACP] + NADP(+) = a 3-oxoacyl-[ACP] + NADPH + H(+) [RHEA:17397]
Member: beta-ketoacyl-[acyl-carrier-protein] synthase I (EC 2.3.1.41); beta-ketoacyl-[acyl-carrier-protein] synthase II (EC 2.3.1.179). Genes: HNR12_000026 (A0A853BEQ7), HNR12_001562 (A0A853BKN0)
  a fatty acyl-[ACP] + malonyl-[ACP] + H(+) = a 3-oxoacyl-[ACP] + holo-[ACP] + CO2 [RHEA:22836]
  (9Z)-hexadecenoyl-[ACP] + malonyl-[ACP] + H(+) = 3-oxo-(11Z)-octadecenoyl-[ACP] + holo-[ACP] + CO2 [RHEA:55040]
Other members. Genes: acpP (HNR12_000027, A0A853BFE4)

Pathway: fatty acid biosynthesis (lipid metabolism) in Streptomonospora nanhaiensis.
